Clusters of the STRING functional association network
Organism: Nelumbo nucifera
Each line gives the genes, then the name.

LOC104585600, LOC104590696, LOC104600046, LOC104600326, LOC104600042 -> Nucleoporin autopeptidase, and Seh1-associated complex
LOC104592351, LOC104592896, LOC104588937, LOC104595326, LOC104595240, LOC104596479, LOC104600547, LOC104604047, LOC104604740, LOC104604059, LOC104605023, LOC104609271, LOC104611155, LOC104612211 -> Nucleocytoplasmic carrier activity, and Ran GTPase
LOC104592351, LOC104588937, LOC104595326, LOC104600547, LOC104609271, LOC104611155 -> Ran GTPase, and Exportin-T
LOC104592896, LOC104604047, LOC104604740, LOC104604059, LOC104605023 -> HEAT-like repeat, and Atypical Arm repeat
LOC104587531, LOC104591940, LOC104594940, LOC104605137, LOC104611133 -> Mixed, incl. Importin repeat 4, and Atypical Arm repeat
LOC104591749, LOC104592864, LOC104598469, LOC104601956, LOC104604878 -> Nuclear transport factor 2, and Negative regulation of auxin mediated signaling pathway
LOC104587254, LOC104609836, LOC104607870, LOC104612624, LOC104611416 -> CRM1 C terminal, and MORN repeat
LOC104587810, LOC104588970, LOC104585697, LOC104588622, LOC104601477, LOC104600966, LOC104604916, LOC104601476, LOC104608401, LOC104608980, LOC104586264 -> GTPase GIMA/IAN/Toc, and Plant galacturonosyltransferase GAUT
LOC104587810, LOC104588970, LOC104585697, LOC104600966, LOC104604916 -> Mixed, incl. AIG1 family, and TRAF-type zinc finger
LOC104593864, LOC104606173, LOC109114471, LOC104594007, LOC104606239 -> Cellulose synthase, and Glycosyl hydrolases family 1, N-terminal conserved site
LOC104589028, LOC104592679, LOC104590113, LOC104590254, LOC104593125, LOC104594897, LOC104598337, LOC104601270, LOC104600497, LOC104602976, LOC104601793, LOC104602595, LOC104607629, LOC104610056, LOC104607479, LOC104610320, LOC104611166, LOC104603926 -> Peptidyl-threonine modification, and PPIC-type PPIASE domain
LOC104589028, LOC104590113, LOC104601270, LOC104607479, LOC104611166 -> PPIC-type PPIASE domain
LOC104592679, LOC104594897, LOC104598337, LOC104600497, LOC104602595, LOC104607629, LOC104610320 -> WD repeat-containing protein DCAF7-like, and Peptidyl-threonine modification
LOC104585928, LOC104588179, LOC104590748, LOC104591317, LOC104587180, LOC104588204, LOC104588213, LOC104591597, LOC104594407, LOC104597115, LOC104597364, LOC104593720, LOC104593423, LOC104597857, LOC104594129, LOC104597114, LOC104600165, LOC104596681, LOC104600330, LOC104603259, LOC104603869, LOC104603234, LOC104603634, LOC104606520, LOC104607718, LOC104604261, LOC104607756, LOC104604264, LOC104606947, LOC104608987, LOC104608986, LOC104607723, LOC104607757, LOC104607721, LOC104608407, LOC104612125, LOC104608985, LOC104609211, LOC104609216, LOC104609124, LOC104612124, LOC104613165, LOC104591306, LOC104587795, LOC104597856, LOC104606125, LOC109115192, LOC109115189, LOC104604262, LOC104607717, LOC104585929 -> GDSL-like Lipase/Acylhydrolase
LOC104588179, LOC104590748, LOC104591317, LOC104588204, LOC104588213, LOC104591597, LOC104594407, LOC104597115, LOC104597364, LOC104593720, LOC104593423, LOC104597857, LOC104597114, LOC104600165, LOC104596681, LOC104603259, LOC104603869, LOC104603234, LOC104603634, LOC104606520, LOC104607718, LOC104604261, LOC104607756, LOC104604264, LOC104606947, LOC104608986, LOC104607723, LOC104607757, LOC104607721, LOC104609211, LOC104609216, LOC104609124, LOC104613165, LOC104591306, LOC104597856, LOC109115192, LOC109115189, LOC104604262, LOC104607717 -> GDSL-like Lipase/Acylhydrolase
LOC104588179, LOC104590748, LOC104591317, LOC104588204, LOC104588213, LOC104591597, LOC104594407, LOC104597115, LOC104597364, LOC104593720, LOC104597857, LOC104597114, LOC104600165, LOC104603259, LOC104603634, LOC104606520, LOC104607718, LOC104607756, LOC104604264, LOC104606947, LOC104608986, LOC104607723, LOC104607757, LOC104607721, LOC104609211, LOC104609216, LOC104609124, LOC104613165, LOC104591306, LOC104597856, LOC109115192, LOC109115189, LOC104607717 -> GDSL-like Lipase/Acylhydrolase
LOC104588179, LOC104590748, LOC104591317, LOC104588204, LOC104588213, LOC104597115, LOC104597364, LOC104593720, LOC104597857, LOC104597114, LOC104600165, LOC104603259, LOC104607718, LOC104607756, LOC104606947, LOC104608986, LOC104607723, LOC104607757, LOC104607721, LOC104609211, LOC104609216, LOC104609124, LOC104613165, LOC104591306, LOC104597856, LOC109115192, LOC109115189, LOC104607717 -> GDSL-like Lipase/Acylhydrolase
LOC104588179, LOC104590748, LOC104588204, LOC104588213, LOC104597115, LOC104597364, LOC104593720, LOC104597114, LOC104600165, LOC104607718, LOC104607756, LOC104606947, LOC104608986, LOC104607723, LOC104607757, LOC104607721, LOC104609211, LOC104609124, LOC104613165, LOC104597856, LOC109115192, LOC109115189 -> GDSL-like Lipase/Acylhydrolase
LOC104590748, LOC104597364, LOC104593720, LOC104600165, LOC104607718, LOC104607756, LOC104606947, LOC104608986, LOC104607723, LOC104607757, LOC104607721, LOC104609211, LOC104609124, LOC104597856, LOC109115192 -> GDSL esterase/lipase GLIP1-5/GLL25, and GDSL lipase/esterase-like, plant
LOC104590748, LOC104593720, LOC104607718, LOC104608986, LOC104607721, LOC104597856, LOC109115192 -> GDSL lipase/esterase-like, plant
LOC104597364, LOC104600165, LOC104607756, LOC104606947, LOC104607723, LOC104609211 -> GDSL esterase/lipase GLIP1-5/GLL25, and GDSL lipase/esterase-like, plant
LOC104588179, LOC104588204, LOC104588213, LOC104597115, LOC104597114, LOC104613165 -> Protein of unknown function DUF604, and GDSL-like Lipase/Acylhydrolase
LOC104591317, LOC104597857, LOC104609216, LOC104591306, LOC104607717 -> Lipase, GDSL, active site, and GDSL lipase/esterase-like, plant
LOC104593423, LOC104596681, LOC104603869, LOC104603234, LOC104604262 -> Mixed, incl. Lipase, GDSL, active site, and Helix-turn-helix motif
LOC104585928, LOC104587180, LOC104594129, LOC104608987, LOC104608407, LOC104608985, LOC104587795, LOC104585929 -> GDSL lipase/esterase-like, plant
LOC104586789, LOC104586828, LOC104587615, LOC104586795, LOC104587909, LOC104586794, LOC104587349, LOC104590930, LOC104593013, LOC104594663, LOC104591005, LOC104591566, LOC104592038, LOC104595462, LOC104594011, LOC104597398, LOC104598379, LOC104594849, LOC104599055, LOC104598168, LOC104599290, LOC104599379, LOC104600445, LOC104599041, LOC104598592, LOC104599040, LOC104599253, LOC104602148, LOC104604197, LOC104604548, LOC104600786, LOC104602277, LOC104606204, LOC104607344, LOC104607345, LOC104603793, LOC104604473, LOC104607428, LOC104604877, LOC104607522, LOC104605315, LOC104609247, LOC104609248, LOC104606202, LOC104610334, LOC104609251, LOC104609398, LOC104612169, LOC104612167, LOC104611220, LOC104590882, LOC104590999, LOC104592629, LOC104592628, LOC104598708, LOC104602409, LOC104596859, LOC104606641 -> Pentose and glucuronate interconversions
LOC104586789, LOC104586828, LOC104587615, LOC104586795, LOC104587909, LOC104586794, LOC104587349, LOC104590930, LOC104593013, LOC104594663, LOC104591005, LOC104591566, LOC104592038, LOC104595462, LOC104594011, LOC104597398, LOC104598379, LOC104594849, LOC104599055, LOC104598168, LOC104599290, LOC104599379, LOC104600445, LOC104599041, LOC104599040, LOC104599253, LOC104602148, LOC104604197, LOC104604548, LOC104600786, LOC104602277, LOC104606204, LOC104604473, LOC104604877, LOC104607522, LOC104605315, LOC104609247, LOC104609248, LOC104606202, LOC104610334, LOC104609251, LOC104609398, LOC104612169, LOC104612167, LOC104611220, LOC104590882, LOC104590999, LOC104592629, LOC104592628, LOC104598708, LOC104602409, LOC104596859, LOC104606641 -> Pentose and glucuronate interconversions
LOC104586789, LOC104586828, LOC104587615, LOC104586795, LOC104587909, LOC104586794, LOC104587349, LOC104590930, LOC104593013, LOC104594663, LOC104591005, LOC104591566, LOC104592038, LOC104595462, LOC104594011, LOC104597398, LOC104598379, LOC104594849, LOC104599055, LOC104598168, LOC104599290, LOC104599379, LOC104600445, LOC104599253, LOC104602148, LOC104604197, LOC104604548, LOC104600786, LOC104606204, LOC104604473, LOC104604877, LOC104607522, LOC104609247, LOC104609248, LOC104610334, LOC104609251, LOC104609398, LOC104612169, LOC104612167, LOC104611220, LOC104590882, LOC104590999, LOC104592629, LOC104592628, LOC104598708, LOC104602409, LOC104596859, LOC104606641 -> Pentose and glucuronate interconversions
LOC104586789, LOC104586828, LOC104587615, LOC104586795, LOC104587909, LOC104586794, LOC104587349, LOC104590930, LOC104593013, LOC104594663, LOC104591005, LOC104591566, LOC104592038, LOC104595462, LOC104594011, LOC104597398, LOC104598379, LOC104594849, LOC104599055, LOC104598168, LOC104599290, LOC104600445, LOC104599253, LOC104602148, LOC104604197, LOC104604548, LOC104606204, LOC104604473, LOC104604877, LOC104607522, LOC104609247, LOC104609248, LOC104610334, LOC104609251, LOC104612169, LOC104611220, LOC104590882, LOC104590999, LOC104592629, LOC104592628, LOC104598708, LOC104596859, LOC104606641 -> Pentose and glucuronate interconversions
LOC104586789, LOC104586828, LOC104587615, LOC104586795, LOC104587909, LOC104586794, LOC104587349, LOC104590930, LOC104593013, LOC104594663, LOC104591005, LOC104591566, LOC104592038, LOC104595462, LOC104594011, LOC104597398, LOC104598379, LOC104594849, LOC104599290, LOC104600445, LOC104599253, LOC104602148, LOC104604197, LOC104604548, LOC104606204, LOC104604473, LOC104604877, LOC104607522, LOC104609247, LOC104609248, LOC104610334, LOC104611220, LOC104590882, LOC104590999, LOC104592629, LOC104598708, LOC104606641 -> Pentose and glucuronate interconversions
LOC104586789, LOC104586828, LOC104587615, LOC104586795, LOC104586794, LOC104587349, LOC104593013, LOC104594663, LOC104591566, LOC104595462, LOC104594011, LOC104597398, LOC104598379, LOC104594849, LOC104599290, LOC104600445, LOC104599253, LOC104604197, LOC104604548, LOC104606204, LOC104604473, LOC104604877, LOC104609247, LOC104611220, LOC104590882, LOC104590999, LOC104592629, LOC104598708, LOC104606641 -> Pectate lyase activity, and Pentose and glucuronate interconversions
LOC104586789, LOC104586828, LOC104587349, LOC104593013, LOC104594663, LOC104591566, LOC104595462, LOC104594011, LOC104597398, LOC104598379, LOC104600445, LOC104599253, LOC104604197, LOC104606204, LOC104604473, LOC104604877, LOC104609247, LOC104590999, LOC104592629, LOC104598708, LOC104606641 -> Mixed, incl. Pectate lyase activity, and Pectinesterase, Tyr active site
LOC104586789, LOC104594663, LOC104591566, LOC104595462, LOC104594011, LOC104597398, LOC104598379, LOC104600445, LOC104599253, LOC104604197, LOC104606204, LOC104609247, LOC104592629 -> Pectate lyase activity, and Pectinesterase, Asp active site
LOC104586789, LOC104594663, LOC104594011, LOC104598379, LOC104600445, LOC104604197, LOC104592629 -> Mixed, incl. Pectate lyase activity, and Pectinesterase inhibitor activity
LOC104591566, LOC104595462, LOC104597398, LOC104599253, LOC104606204, LOC104609247 -> Mixed, incl. Pectate lyase activity, and Pectinesterase, Tyr active site
LOC104586828, LOC104587349, LOC104593013, LOC104604473, LOC104604877, LOC104590999, LOC104598708, LOC104606641 -> Mixed, incl. Pectate lyase activity, and Pectinesterase, Tyr active site
LOC104591117, LOC104590575, LOC104595463, LOC104598874, LOC104608086 -> Mixed, incl. Plant invertase/pectin methylesterase inhibitor, and Pectate lyase superfamily protein
LOC104588465, LOC104591434, LOC104591199, LOC104587424, LOC104592391, LOC104588231, LOC104592716, LOC104593661, LOC104591004, LOC104593409, LOC104593587, LOC104593660, LOC104595358, LOC104592640, LOC104593249, LOC104597251, LOC104598702, LOC104595465, LOC104600010, LOC104599054, LOC104601626, LOC104601121, LOC104602387, LOC104599053, LOC104603814, LOC104609170, LOC104606848, LOC104612168, LOC104586414, LOC104594667, LOC104606249, LOC104606346 -> Parallel beta-helix repeat, and Beta-D-xylosidase
LOC104591434, LOC104591199, LOC104587424, LOC104592391, LOC104593661, LOC104591004, LOC104593409, LOC104593660, LOC104595358, LOC104592640, LOC104593249, LOC104598702, LOC104595465, LOC104600010, LOC104599054, LOC104602387, LOC104599053, LOC104603814, LOC104606848, LOC104612168, LOC104586414, LOC104594667, LOC104606249, LOC104606346 -> Parallel beta-helix repeat, and Beta-D-xylosidase
LOC104591434, LOC104587424, LOC104593661, LOC104593409, LOC104593660, LOC104595358, LOC104592640, LOC104598702, LOC104595465, LOC104600010, LOC104599054, LOC104602387, LOC104599053, LOC104606848, LOC104586414, LOC104594667, LOC104606249, LOC104606346 -> Parallel beta-helix repeat, and Beta-D-xylosidase
